Tetrahydrofolate interconversion in Blastochloris viridis

Class: One-carbon metabolism. Proteins placed by automatic annotation (unreviewed entries).

Member: glycine hydroxymethyltransferase (EC 2.1.2.1); D-alanine 2-hydroxymethyltransferase (EC 2.1.2.7). Genes: glyA2 (BVIRIDIS_16350, A0A0N7IUP8)
  (6R)-5,10-methylene-5,6,7,8-tetrahydrofolate + glycine + H2O = (6S)-5,6,7,8-tetrahydrofolate + L-serine [RHEA:15481]
  (6R)-5,10-methylene-5,6,7,8-tetrahydrofolate + D-alanine + H2O = 2-methylserine + (6S)-5,6,7,8-tetrahydrofolate [RHEA:10064]
Member: methylenetetrahydrofolate reductase (NADH) (EC 1.5.1.54); methylenetetrahydrofolate reductase [NAD(P)H] (EC 1.5.1.20). Genes: metF (BVIRIDIS_31510, A0A0H5B8L3)
  (6S)-5-methyl-5,6,7,8-tetrahydrofolate + NAD(+) = (6R)-5,10-methylene-5,6,7,8-tetrahydrofolate + NADH + H(+) [RHEA:19821]
Member: methenyltetrahydrofolate cyclohydrolase (EC 3.5.4.9); methylenetetrahydrofolate dehydrogenase (NADP(+)) (EC 1.5.1.5). Genes: folD (BVIRIDIS_24350, A0A0H5BDW0)
  (6R)-5,10-methenyltetrahydrofolate + H2O = (6R)-10-formyltetrahydrofolate + H(+) [RHEA:23700]
  (6R)-5,10-methylene-5,6,7,8-tetrahydrofolate + NADP(+) = (6R)-5,10-methenyltetrahydrofolate + NADPH [RHEA:22812]
